Polyketide sugar unit biosynthesis - Bordetella pseudohinzii
KEGG pathway bpdz00523
Organism: Bordetella pseudohinzii (Prokaryotes > Bacteria > Betaproteobacteria > Bordetella)
Derived from the reference map by orthology, which does not show that the pathway is active here.
Class: Metabolism > Metabolism of terpenoids and polyketides

dTDP-L-Rha biosynthesis, Glc-1P => dTDP-L-Rha (module M00793, complete in this genome)
Step 1: D-Glucose 1-phosphate => dTDP-glucose. dTTP + D-Glucose 1-phosphate <=> Diphosphate + dTDP-glucose (R02328, EC 2.7.7.24). Catalysed by glucose-1-phosphate thymidylyltransferase: BBN53_19970.
Step 2: dTDP-glucose => dTDP-4-oxo-6-deoxy-D-glucose. dTDP-glucose <=> dTDP-4-oxo-6-deoxy-D-glucose + H2O (R06513, EC 4.2.1.46). Catalysed by dTDP-glucose 4,6-dehydratase: BBN53_19980.
Step 3: dTDP-4-oxo-6-deoxy-D-glucose <=> dTDP-4-dehydro-beta-L-rhamnose (R06514, EC 5.1.3.13). Catalysed by dTDP-4-dehydrorhamnose 3,5-epimerase: BBN53_19965.
Step 4: dTDP-4-dehydro-beta-L-rhamnose => dTDP-L-rhamnose. dTDP-L-rhamnose + NADP+ <=> dTDP-4-dehydro-beta-L-rhamnose + NADPH + H+ (R02777, EC 1.1.1.133). Catalysed by dTDP-4-dehydrorhamnose reductase: BBN53_19975.

Modules complete in this genome
* dTDP-L-Rha biosynthesis, Glc-1P => dTDP-L-Rha (M00793)
